(R)-pantothenate biosynthesis in Luteococcus japonicus LSP_Lj1

Class: Cofactor biosynthesis. Proteins placed by automatic annotation (unreviewed entries).

Sub-pathway: (R)-pantoate from 3-methyl-2-oxobutanoate
Step 2 of 2: 2-dehydropantoate 2-reductase (EC 1.1.1.169). Genes: FM114_01595 (A0A1R4IG55), FM114_04430 (A0A1R4IXZ6)
  (R)-pantoate + NADP(+) = 2-dehydropantoate + NADPH + H(+) [RHEA:16233]
